DTTP biosynthesis in Lachancea mirantina

Class: Pyrimidine metabolism. Proteins placed by automatic annotation (unreviewed entries).

Member: thymidylate synthase (EC 2.1.1.45). Genes: LAMI_0H10044G (A0A1G4KGP2)
  dUMP + (6R)-5,10-methylene-5,6,7,8-tetrahydrofolate = 7,8-dihydrofolate + dTMP [RHEA:12104]
